Regulon: 29883.t000078 targets
Species: Ricinus communis
Database: PlantRegMap
Method: promoter scan with the factor's binding motif, no further support

Genes with the motif in their promoter (126):
27719.t000003, 27530.t000005, 30155.t000049, 28670.t000002, 36427.t000001, 29889.t000094, 46450.t000002, 29475.t000003, 59297.t000001, 29794.t000081, 48724.t000001, 32616.t000001, 29912.t000062, 29908.t000055, 45299.t000001, 30075.t000036, 31334.t000002, 29804.t000020, 30074.t000014, 29933.t000048, 29624.t000001, 30190.t000156, 30055.t000050, 33080.t000002, 29404.t000002,
40709.t000002, 27428.t000004, 29619.t000004, 52054.t000001, 30138.t000216, 30138.t000170, 29687.t000006, 33674.t000001, 46946.t000001, 30712.t000002, 45925.t000001, 55994.t000002, 31135.t000001, 45299.t000002, 29908.t000319, 28226.t000012, 47514.t000001, 29641.t000018, 27471.t000012, 29596.t000034, 29404.t000003, 58886.t000001, 28791.t000002, 30138.t000093, 29816.t000026,
31561.t000002, 30101.t000012, 29340.t000001, 28202.t000006, 30174.t000458, 30114.t000018, 33987.t000001, 47825.t000001, 34920.t000002, 29044.t000002, 29791.t000004, 45925.t000002, 30068.t000009, 29762.t000024, 30169.t000196, 31461.t000001, 30170.t000667, 30059.t000012, 29640.t000016, 35692.t000001, 29799.t000001, 37640.t000002, 29942.t000030, 29955.t000010, 30957.t000001,
29822.t000084, 42929.t000001, 60473.t000001, 30054.t000031, 55994.t000001, 27777.t000001, 29848.t000119, 29904.t000058, 30147.t000506, 30138.t000215, 30712.t000001, 30076.t000270, 30170.t000602, 44918.t000001, 30131.t000188, 30170.t000575, 27613.t000035, 50802.t000001, 31192.t000001, 46351.t000001, 29883.t000070, 34153.t000002, 28193.t000012, 29129.t000002, 29724.t000045,
29737.t000043, 27509.t000002, 29807.t000005, 30146.t000184, 30147.t000721, 29904.t000116, 29641.t000017, 28532.t000002, 31358.t000001, 29630.t000039, 29901.t000013, 30147.t000799, 28791.t000001, 34920.t000003, 29884.t000006, 56075.t000001, 30131.t000186, 31409.t000003, 29932.t000010, 29799.t000025, 29841.t000147, 29404.t000001, 30140.t000007, 29788.t000001, 58886.t000003,
30226.t000045
